Anaplerotic Reactions in Desulfatibacillum aliphaticivorans DSM 15576
Subsystem of EMBL GEMs Desulfatibacillum aliphaticivorans DSM 15576, a genome-scale metabolic model of Desulfatibacillum aliphaticivorans DSM 15576. It holds 4 reactions and 3 genes.
The model file names no subsystems; reactions are grouped by the subsystem or pathway that their identifiers have in BiGG, VMH, KEGG or MetaCyc, so a group may be only a fragment of its pathway.

reaction | equation | compartment | EC | gene rule | PMID
Malic enzyme (NAD) | L-Malate + NAD+ => CO2 + NADH + Pyruvate | cytosol | 1.1.1.39 | WP_051327104.1 | -
Inorganic diphosphatase | H2O + Diphosphate => H+ + 2 Phosphate | cytosol | 3.6.1.1 | WP_028315542.1 | -
Inorganic triphosphatase | H2O + Inorganic triphosphate => H+ + Phosphate + Diphosphate | cytosol | 3.6.1.25 | WP_028315542.1 | -
Phosphoenolpyruvate carboxykinase | ATP + Oxaloacetate => ADP + CO2 + Phosphoenolpyruvate | cytosol | 4.1.1.49 | WP_035219438.1 | -

Genes: WP_051327104.1, WP_028315542.1, WP_035219438.1